Organism: Trinickia fusca. Proteins placed by automatic annotation (unreviewed entries).

Member: phosphogluconate dehydratase (EC 4.2.1.12). Genes: edd (D7S89_08720, A0A494XK74)
  6-phospho-D-gluconate = 2-dehydro-3-deoxy-6-phospho-D-gluconate + H2O [RHEA:17277]

Pathway: Entner-Doudoroff pathway (carbohydrate metabolism) in Trinickia fusca.
